Phosphatidylethanolamine biosynthesis in Modicisalibacter ilicicola DSM 19980

Class: Phospholipid metabolism. Proteins placed by automatic annotation (unreviewed entries).

Sub-pathway: phosphatidylethanolamine from CDP-diacylglycerol
Step 2 of 2: phosphatidylserine decarboxylase (EC 4.1.1.65). Genes: psd (SAMN02745148_00065, A0A1M4SCE6)
  a 1,2-diacyl-sn-glycero-3-phospho-L-serine + H(+) = a 1,2-diacyl-sn-glycero-3-phosphoethanolamine + CO2 [RHEA:20828]
